# CMKLR1
Organism: Equus caballus

Ligands in cell-cell communication lists:
RARRES2: listed by ConnectomeDB2025; inferred from the human pair; PMID 14530373, 14675762, 14701797, 27716822, 27742615